Pathway: Nicotinate and nicotinamide metabolism - Lacipirellula limnantheis
KEGG pathway llh00760
Organism: Lacipirellula limnantheis (Prokaryotes > Bacteria > Planctomycetota > Lacipirellula)
The steps and any description are KEGG's general ones. This genome's genes are matched to them by orthology.
Class: Metabolism > Metabolism of cofactors and vitamins

## NAD biosynthesis, aspartate => quinolinate => NAD (module M00115, complete in this genome)
1) L-Aspartate => Iminoaspartate. L-Aspartate + Oxygen <=> Iminoaspartate + Hydrogen peroxide (R00481, EC 1.4.3.16). Catalysed by L-aspartate oxidase: nadB (I41_46480).
2) Iminoaspartate => Quinolinate. Quinolinate + 2 H2O + Orthophosphate <=> Iminoaspartate + Glycerone phosphate (R04292, EC 2.5.1.72). Catalysed by quinolinate synthase: nadA (I41_03260).
3) Quinolinate => Nicotinate D-ribonucleotide. Nicotinate D-ribonucleotide + Diphosphate + CO2 <=> Quinolinate + 5-Phospho-alpha-D-ribose 1-diphosphate (R03348, EC 2.4.2.19). Catalysed by nicotinate-nucleotide pyrophosphorylase (carboxylating): nadC (I41_39780).
4) Nicotinate D-ribonucleotide <=> Deamino-NAD+. ATP + Nicotinate D-ribonucleotide <=> Diphosphate + Deamino-NAD+ (R03005, EC 2.7.7.18). Catalysed by nicotinate-nucleotide adenylyltransferase: nadD (I41_04410).
5) Deamino-NAD+ => NAD+. ATP + Deamino-NAD+ + L-Glutamine + H2O <=> AMP + Diphosphate + NAD+ + L-Glutamate (R00257, EC 6.3.5.1). Catalysed by NAD+ synthase (glutamine-hydrolysing): nadE (I41_20440).

## Further reactions
- Nicotinate D-ribonucleotide => Nicotinate D-ribonucleoside. Nicotinate D-ribonucleotide + H2O <=> Nicotinate D-ribonucleoside + Orthophosphate (R03346, EC 3.1.3.5). Catalysed by 5'-nucleotidase: nagD_2 (I41_04240); 5'/3'-nucleotidase: surE (I41_42730).
- Nicotinate D-ribonucleoside <=> Nicotinate. Nicotinate D-ribonucleoside + Orthophosphate <=> Nicotinate + alpha-D-Ribose 1-phosphate + H+ (R02295, EC 2.4.2.1). Catalysed by purine-nucleoside phosphorylase: punA_1 (I41_18200), punA_2 (I41_18210).
- Nicotinamide D-ribonucleotide <=> NAD+. ATP + Nicotinamide D-ribonucleotide <=> Diphosphate + NAD+ (R00137, EC 2.7.7.18). Catalysed by nicotinate-nucleotide adenylyltransferase: nadD.
- NAD+ => NADP+. ATP + NAD+ <=> ADP + NADP+ (R00104, EC 2.7.1.23). Catalysed by NAD+ kinase: ppnK (I41_35770).
- NAD+ <=> NADP+. NADPH + NAD+ <=> NADP+ + NADH (R00112, EC 1.6.1.1). Catalysed by NAD(P) transhydrogenase: sthA (I41_29680).
- NAD+ <=> NADP+. NADPH + NAD+ + H+ <=> NADP+ + NADH + H+ (R13176, EC 7.1.1.1). Catalysed by proton-translocating NAD(P)+ transhydrogenase subunit alpha: pntA (I41_05950), pntAA (I41_05970); proton-translocating NAD(P)+ transhydrogenase subunit beta: pntB (I41_05940).
- Nicotinamide D-ribonucleotide => Nicotinamide-beta-riboside. Nicotinamide D-ribonucleotide + H2O <=> Nicotinamide-beta-riboside + Orthophosphate (R02323, EC 3.1.3.5). Catalysed by 5'-nucleotidase: nagD_2; 5'/3'-nucleotidase: surE.
- Nicotinamide-beta-riboside <=> Nicotinamide. Nicotinamide-beta-riboside + Orthophosphate <=> Nicotinamide + alpha-D-Ribose 1-phosphate (R02294, EC 2.4.2.1). Catalysed by purine-nucleoside phosphorylase: punA_1, punA_2.

## Modules complete in this genome
- NAD biosynthesis, aspartate => quinolinate => NAD (M00115)
